Murein Recycling in Anaerocolumna xylanovorans DSM 12503
Subsystem of EMBL GEMs Anaerocolumna xylanovorans DSM 12503, a genome-scale metabolic model of Anaerocolumna xylanovorans DSM 12503. It holds 25 reactions and 8 genes.
The model file names no subsystems; reactions are grouped by the subsystem or pathway that their identifiers have in BiGG, VMH, KEGG or MetaCyc, so a group may be only a fragment of its pathway.

- H2O + Three disacharide linked murein units (tetrapeptide crosslinked tetrapeptide (A2pm->D-ala) & tetrapeptide corsslinked tetrapeptide (A2pm->D-ala)) (middle of chain) → Three disacharide linked murein units (tetrapeptide crosslinked tetrapeptide (A2pm->D-ala), one uncrosslinked tetrapaptide) (middle of chain) in the periplasm. Murein D,D-endopeptidase (murein4px4px4p) (periplasm), no gene assigned.
- Three disacharide linked murein units (tetrapeptide crosslinked tetrapeptide (A2pm->D-ala), one uncrosslinked tetrapaptide) (middle of chain) → N-Acetyl-D-glucosamine(anhydrous)N-Acetylmuramyl-tetrapeptide + Two disacharide linked murein units, tetrapeptide corsslinked tetrapeptide (A2pm->D-ala) (middle of chain) in the periplasm. Murein lytic transglycosylase (murein4px4p4p) (periplasm), encoded by WP_073590010.1.
- N-Acetyl-D-glucosamine(anhydrous)N-Acetylmuramyl-tetrapeptide [periplasm] + H+ [periplasm] → N-Acetyl-D-glucosamine(anhydrous)N-Acetylmuramyl-tetrapeptide [cytosol] + H+ [cytosol]. GlcNAc-anhMurNAc tetrapeptide transport in via proton symport (periplasm), no gene assigned.
- N-Acetyl-D-glucosamine(anhydrous)N-Acetylmuramyl-tetrapeptide + H2O → L-alanine-D-glutamate-meso-2,6-diaminoheptanedioate-D-alanine + N-Acetyl-D-glucosamine(anhydrous)N-Acetylmuramic acid in the cytosol. N-Acetyl-D-glucosamine(anhydrous)N-Acetylmuramyl-tetrapeptide amidase, encoded by WP_084558534.1.
- L-alanine-D-glutamate-meso-2,6-diaminoheptanedioate-D-alanine + H2O → L-alanine-D-glutamate-meso-2,6-diaminoheptanedioate + D-Alanine in the cytosol. Tetrapeptide L,D-carboxypeptidase, encoded by WP_073588808.1.
- L-alanine-D-glutamate-meso-2,6-diaminoheptanedioate + H2O → Meso-2,6-Diaminoheptanedioate + L-alanine-D-glutamate in the cytosol. L-alanyl-gamma-D-glutamyl-meso-diaminopimelate hydrolase, no gene assigned.
- L-alanine-D-glutamate ⇌ L-alanine-L-glutamate in the cytosol. L-alanyl-gamma-glutamate epimerase (EC 5.1.1.20), no gene assigned.
- L-alanine-L-glutamate + H2O → L-Alanine + L-Glutamate in the cytosol. L-alanyl-gamma-L-glutamate peptidase (EC 3.4.13.18), encoded by WP_073589134.1.
- L-alanine-D-glutamate-meso-2,6-diaminoheptanedioate + ATP + UDP-N-acetylmuramate → ADP + H+ + Phosphate + UDP-N-acetylmuramoyl-L-alanyl-D-gamma-glutamyl-meso-2,6-diaminopimelate in the cytosol. UDP-N-acetylmuramate:L-alanyl-gamma-D-glutamyl-meso-diaminopimelate ligase, no gene assigned.
- N-Acetyl-D-glucosamine(anhydrous)N-Acetylmuramic acid + H2O → N-Acetyl-D-glucosamine + 1,6-anhydrous-N-Acetylmuramate in the cytosol. N-Acetyl-D-glucosamine(anhydrous)N-Acetylmuramyl beta -1,4-N-acetylglucosaminidase, encoded by WP_084558486.1.
- N-Acetyl-D-glucosamine + ATP → N-Acetyl-D-glucosamine 6-phosphate + ADP + H+ in the cytosol. N-acetylglucosamine kinase (EC 2.7.1.59), no gene assigned.
- 1,6-anhydrous-N-Acetylmuramate + ATP + H2O → N-acetylmuramate 6-phosphate + ADP + H+ in the cytosol. 1,6-anhydrous-N-Acetylmuramate kinase, encoded by WP_073587871.1.
- N-Acetyl-D-glucosamine(anhydrous)N-Acetylmuramyl-tetrapeptide + H2O → D-Alanine + N-Acetyl-D-glucosamine(anhydrous)N-Acetylmuramyl-tripeptide in the cytosol. N-Acetyl-D-glucosamine(anhydrous)N-Acetylmuramyl-tetrapeptide L,D-carboxypeptidase, encoded by WP_073588808.1.
- N-Acetyl-D-glucosamine(anhydrous)N-Acetylmuramyl-tripeptide + H2O → L-alanine-D-glutamate-meso-2,6-diaminoheptanedioate + N-Acetyl-D-glucosamine(anhydrous)N-Acetylmuramic acid in the cytosol. N-Acetyl-D-glucosamine(anhydrous)N-Acetylmuramyl-tripeptide amidase, encoded by WP_084558534.1.
- N-Acetyl-D-glucosamine(anhydrous)N-Acetylmuramyl-tripeptide + H2O → N-Acetyl-D-glucosamine + 1,6-anhydrous-N-Acetylmuramyl-tripeptide in the cytosol. N-Acetyl-D-glucosamine(anhydrous)N-Acetylmuramyl-tripeptide beta -1,4-N-acetylglucosaminidase, encoded by WP_084558486.1.
- 1,6-anhydrous-N-Acetylmuramyl-tripeptide + H2O → L-alanine-D-glutamate-meso-2,6-diaminoheptanedioate + 1,6-anhydrous-N-Acetylmuramate in the cytosol. Anhydrous-N-Acetylmuramyl-tripeptide amidase, encoded by WP_084558534.1.
- N-Acetyl-D-glucosamine(anhydrous)N-Acetylmuramyl-tetrapeptide + H2O → N-Acetyl-D-glucosamine + 1,6-anhydrous-N-Acetylmuramyl-tetrapeptide in the cytosol. N-Acetyl-D-glucosamine(anhydrous)N-Acetylmuramyl-tetrapeptide beta -1,4-N-acetylglucosaminidase, encoded by WP_084558486.1.
- 1,6-anhydrous-N-Acetylmuramyl-tetrapeptide + H2O → L-alanine-D-glutamate-meso-2,6-diaminoheptanedioate-D-alanine + 1,6-anhydrous-N-Acetylmuramate in the cytosol. Anhydrous-N-Acetylmuramyl-tetrapeptide amidase, encoded by WP_084558534.1.
- 1,6-anhydrous-N-Acetylmuramyl-tetrapeptide + H2O → D-Alanine + 1,6-anhydrous-N-Acetylmuramyl-tripeptide in the cytosol. Anhydrous-N-Acetylmuramyl-tetrapeptide L,D-carboxypeptidase, encoded by WP_073588808.1.
- H2O + Two disacharide linked murein units, tetrapeptide corsslinked tetrapeptide (A2pm->D-ala) (middle of chain) → Two linked disacharide tetrapeptide murein units (uncrosslinked, middle of chain) in the periplasm. Murein D,D-endopeptidase (murein4px4p) (periplasm), no gene assigned.
- Two linked disacharide tetrapeptide murein units (uncrosslinked, middle of chain) → 2 N-Acetyl-D-glucosamine(anhydrous)N-Acetylmuramyl-tetrapeptide in the periplasm. Murein lytic transglycosylase (murein4p4p) (periplasm), encoded by WP_073590010.1.
- H2O + Two disacharide linked murein units, pentapeptide corsslinked tripeptide (A2pm->A2pm) (middle of chain) → Two linked disacharide pentapeptide and tripeptide murein units (uncrosslinked, middle of chain) in the periplasm. Murein L,D-endopeptidase (murein5px3p) (periplasm), encoded by WP_073590788.1 or WP_084558580.1.
- Two linked disacharide tetrapeptide and tripeptide murein units (uncrosslinked, middle of chain) → N-Acetyl-D-glucosamine(anhydrous)N-Acetylmuramyl-tripeptide + N-Acetyl-D-glucosamine(anhydrous)N-Acetylmuramyl-tetrapeptide in the periplasm. Murein lytic transglycosylase (murein4p3p) (periplasm), encoded by WP_073590010.1.
- N-Acetyl-D-glucosamine(anhydrous)N-Acetylmuramyl-tripeptide [periplasm] + H+ [periplasm] → N-Acetyl-D-glucosamine(anhydrous)N-Acetylmuramyl-tripeptide [cytosol] + H+ [cytosol]. GlcNAc-anhMurNAc tripeptide transport in via proton symport (periplasm), no gene assigned.
- Two linked disacharide tripeptide murein units (uncrosslinked, middle of chain) → 2 N-Acetyl-D-glucosamine(anhydrous)N-Acetylmuramyl-tripeptide in the periplasm. Murein lytic transglycosylase (murein3p3p) (periplasm), encoded by WP_073590010.1.